Terpenoid backbone biosynthesis in Pyrobaculum calidifontis (strain JCM 11548 / VA1)
Subsystem of Path2Models BMID000000140479, a genome-scale metabolic model of Pyrobaculum calidifontis (strain JCM 11548 / VA1). It holds 11 reactions and 16 genes.
The model assigns no subsystems; reactions are grouped by the KEGG pathway of their KEGG reaction, so a group may be only a fragment of its pathway. Arrows are two-way because the pipeline did not curate directions.

1. acetyl-CoA:acetoacetyl-CoA C-acetyltransferase (thioester-hydrolysing, carboxymethyl-forming) (MNXR2982_i), EC 2.3.3.10, 4.1.3.5
   H(+) + CoA + (3S)-3-hydroxy-3-methylglutaryl-CoA(5-) ⇌ acetoacetyl-CoA(4-) + H2O + acetyl-CoA(4-)  (intracellular)
   Genes: PCAL_RS05745 [Pcal_1082]
   KEGG R01978

2. Acetyl-CoA:acetyl-CoA C-acetyltransferase (MNXR341_i), EC 2.3.1.16, 2.3.1.9
   CoA + acetoacetyl-CoA(4-) ⇌ 2 acetyl-CoA(4-)  (intracellular)
   Genes: PCAL_RS03480 [Pcal_0649] or PCAL_RS04170 [Pcal_0781] or PCAL_RS04450 [Pcal_0837] or PCAL_RS06945 [Pcal_1309]
   KEGG R00238

3. ATP:(R)-mevalonate 5-phosphotransferase (MNXR3507_i), EC 2.7.1.36
   H(+) + (R)-5-phosphonatomevalonate(3-) + ADP ⇌ ATP + (R)-mevalonate  (intracellular)
   Genes: mvk [Pcal_1835] or MetaCyc_GIX2_1878_MONOMER
   KEGG R02245

4. (R)-Mevalonate:NADP+ oxidoreductase (CoA acylating) (MNXR2981_i), EC 1.1.1.34
   2 H(+) + (3S)-3-hydroxy-3-methylglutaryl-CoA(5-) + 2 NADPH ⇌ CoA + (R)-mevalonate + 2 NADP(+)  (intracellular)
   Genes: hmgA [Pcal_1085] or MetaCyc_GIX2_1112_MONOMER
   KEGG R02082

5. (R)-Mevalonate:NAD+ oxidoreductase (CoA-acetylating) (MNXR14942_i), EC 1.1.1.88
   2 H(+) + 2 NADH(2-) + (3S)-3-hydroxy-3-methylglutaryl-CoA(5-) ⇌ CoA + (R)-mevalonate + 2 NAD(+)  (intracellular)
   Genes: hmgA [Pcal_1085]
   KEGG R02081

6. geranylgeranyl reductase (MNXR56321_i), EC 1.3.1.83
   H(+) + Geranylgeranyl diphosphate + 3 NADPH ⇌ 3 NADP(+) + Phytyl diphosphate  (intracellular)
   Genes: MetaCyc_GIX2_1100_MONOMER or MetaCyc_GIX2_1148_MONOMER
   KEGG R02063

7. Isopentenyl-diphosphate delta3-delta2-isomerase (MNXR55657_i), EC 5.3.3.2
   Dimethylallyl diphosphate ⇌ Isopentenyl diphosphate  (intracellular)
   Genes: fni [Pcal_0017] or MetaCyc_GIX2_17_MONOMER
   KEGG R01123

8. GPPSYN-RXN (MNXR55238_i), EC 2.5.1.1, 2.5.1.10, 2.5.1.29
   Dimethylallyl diphosphate + Isopentenyl diphosphate ⇌ Geranyl diphosphate + diphosphate(3-)  (intracellular)
   Genes: PCAL_RS00780 [Pcal_0150]
   KEGG R01658

9. Geranyl-diphosphate:isopentenyl-diphosphate geranyltrans-transferase (MNXR55607_i), EC 2.5.1.1, 2.5.1.10, 2.5.1.29
   Geranyl diphosphate + Isopentenyl diphosphate ⇌ diphosphate(3-) + Farnesyl diphosphate  (intracellular)
   Genes: PCAL_RS00780 [Pcal_0150]
   KEGG R02003

10. (2E,6E)-farnesyl-diphosphate:isopentenyl-diphosphate cistransferase (adding 8 isopentenyl units) (MNXR55990_i), EC 2.5.1.31
   Farnesyl diphosphate + 8 Isopentenyl diphosphate ⇌ 8 diphosphate(3-) + Undecaprenyl diphosphate  (intracellular)
   Genes: uppS [Pcal_1157] or MetaCyc_GIX2_1186_MONOMER
   KEGG R06447

11. trans,trans-Farnesyl-diphosphate:isopentenyl-diphosphate farnesyltranstransferase (MNXR55435_i), EC 2.5.1.29
   Farnesyl diphosphate + Isopentenyl diphosphate ⇌ diphosphate(3-) + Geranylgeranyl diphosphate  (intracellular)
   Genes: PCAL_RS00780 [Pcal_0150]
   KEGG R02061